Gluconeogenesis in Candidatus Enterovibrio altilux

Class: Carbohydrate biosynthesis. Proteins placed by automatic annotation (unreviewed entries).

Member: glucose-6-phosphate isomerase (EC 5.3.1.9). Genes: pgi (BTN50_1485, A0A291BAB3)
  alpha-D-glucose 6-phosphate = beta-D-fructose 6-phosphate [RHEA:11816]
Member: triose-phosphate isomerase (EC 5.3.1.1). Genes: tpiA (BTN50_1096, A0A291B9C9)
  D-glyceraldehyde 3-phosphate = dihydroxyacetone phosphate [RHEA:18585]
Member: phosphoenolpyruvate carboxykinase (ATP) (EC 4.1.1.49). Genes: pckA (BTN50_0968, A0A291B910)
  oxaloacetate + ATP = phosphoenolpyruvate + ADP + CO2 [RHEA:18617]
